Pentose phosphate pathway - Nymphaea colorata (blue-petal water lily)
KEGG pathway ncol00030
Organism: Nymphaea colorata (blue-petal water lily) (Eukaryotes > Plants > Basal angiosperms > Water-lily family)
Derived from the reference map by orthology, which does not show that the pathway is active here.
Class: Metabolism > Carbohydrate metabolism

The pentose phosphate pathway is a process of glucose turnover that produces NADPH as reducing equivalents and pentoses as essential parts of nucleotides. There are two different phases in the pathway. One is irreversible oxidative phase in which glucose-6P is converted to ribulose-5P by oxidative decarboxylation, and NADPH is generated. The other is reversible non-oxidative phase in which phosphorylated sugars are interconverted to generate xylulose-5P, ribulose-5P, and ribose-5P. Phosphoribosyl pyrophosphate (PRPP) formed from ribose-5P is an activated compound used in the biosynthesis of histidine and purine/pyrimidine nucleotides. This pathway map also shows the Entner-Doudoroff pathway where 6-P-gluconate is dehydrated and then cleaved into pyruvate and glyceraldehyde-3P.

Pentose phosphate pathway (Pentose phosphate cycle) (module M00004, complete in this genome):
1) beta-D-Glucose 6-phosphate => D-Glucono-1,5-lactone 6-phosphate. beta-D-Glucose 6-phosphate + NADP+ <=> D-Glucono-1,5-lactone 6-phosphate + NADPH + H+ (R02736, EC 1.1.1.363, 1.1.1.49). Catalysed by glucose-6-phosphate 1-dehydrogenase: 116250089, 116262507, 116258086, 116247736, 116247763, 116259280. Alternatively: beta-D-Glucose 6-phosphate + NAD+ <=> D-Glucono-1,5-lactone 6-phosphate + NADH + H+ (R10907, EC 1.1.1.363). Catalysed by glucose-6-phosphate 1-dehydrogenase: 116250089, 116262507, 116258086, 116247736, 116247763, 116259280.
2) D-Glucono-1,5-lactone 6-phosphate => 6-Phospho-D-gluconate. D-Glucono-1,5-lactone 6-phosphate + H2O <=> 6-Phospho-D-gluconate (R02035, EC 3.1.1.31). Catalysed by 6-phosphogluconolactonase: 116261374, 116257061, 116258744, 116259458.
3) 6-Phospho-D-gluconate => D-Ribulose 5-phosphate. 6-Phospho-D-gluconate + NADP+ <=> D-Ribulose 5-phosphate + CO2 + NADPH + H+ (R01528, EC 1.1.1.44). Catalysed by 6-phosphogluconate dehydrogenase: 116262497, 116254479, 116258405, 116259057. Alternatively: 6-Phospho-D-gluconate + NAD+ <=> D-Ribulose 5-phosphate + CO2 + NADH + H+ (R10221, EC 1.1.1.343). Catalysed by 6-phosphogluconate dehydrogenase: 116262497, 116254479, 116258405, 116259057.
4) D-Ribulose 5-phosphate <=> D-Xylulose 5-phosphate (R01529, EC 5.1.3.1). Catalysed by ribulose-phosphate 3-epimerase: 116251549, 116255712.
5) From the product of step 3: D-Ribulose 5-phosphate <=> D-Ribose 5-phosphate. D-Ribose 5-phosphate <=> D-Ribulose 5-phosphate (R01056, EC 5.3.1.6). Catalysed by ribose 5-phosphate isomerase A: 116261853, 116263900, 116247167, 116249085.
6) D-Ribose 5-phosphate + D-Xylulose 5-phosphate <=> Sedoheptulose 7-phosphate + D-Glyceraldehyde 3-phosphate. Sedoheptulose 7-phosphate + D-Glyceraldehyde 3-phosphate <=> D-Ribose 5-phosphate + D-Xylulose 5-phosphate (R01641, EC 2.2.1.1). Catalysed by transketolase: 116262434, 116265413.
7) Sedoheptulose 7-phosphate + D-Glyceraldehyde 3-phosphate <=> D-Erythrose 4-phosphate + D-Fructose 6-phosphate (R08575, EC 2.2.1.2). Catalysed by transaldolase: 116252979, 116258035, 116249248.
8) D-Erythrose 4-phosphate + D-Xylulose 5-phosphate <=> D-Fructose 6-phosphate + D-Glyceraldehyde 3-phosphate. D-Fructose 6-phosphate + D-Glyceraldehyde 3-phosphate <=> D-Erythrose 4-phosphate + D-Xylulose 5-phosphate (R01067, EC 2.2.1.1). Catalysed by transketolase: 116262434, 116265413.
9) D-Fructose 6-phosphate <=> alpha-D-Glucose 6-phosphate. alpha-D-Glucose 6-phosphate <=> D-Fructose 6-phosphate (R13199, EC 5.3.1.9). Catalysed by glucose-6-phosphate isomerase: 116262580, 116264147.
10) alpha-D-Glucose 6-phosphate <=> beta-D-Glucose 6-phosphate (R02739, EC 5.3.1.9). Catalysed by glucose-6-phosphate isomerase: 116262580, 116264147.

Further reactions:
- D-Fructose 6-phosphate => D-Fructose 1,6-bisphosphate. ATP + D-Fructose 6-phosphate <=> ADP + D-Fructose 1,6-bisphosphate (R00756, EC 2.7.1.11). Catalysed by 6-phosphofructokinase 1: 116250120, 116263287, 116254580, 116265760, 116256132, 116256205, 116257628, 116257629, 116257630.
- D-Fructose 1,6-bisphosphate <=> D-Glyceraldehyde 3-phosphate. D-Fructose 1,6-bisphosphate <=> Glycerone phosphate + D-Glyceraldehyde 3-phosphate (R01068, EC 4.1.2.13). Catalysed by fructose-bisphosphate aldolase, class I: 116261348, 116251408, 116264207, 116264378, 116248331, 116248592, 116259263, 116259725.
- D-Ribose 5-phosphate <=> 5-Phospho-alpha-D-ribose 1-diphosphate. ATP + D-Ribose 5-phosphate <=> AMP + 5-Phospho-alpha-D-ribose 1-diphosphate (R01049, EC 2.7.6.1). Catalysed by ribose-phosphate pyrophosphokinase: 116253602, 116268052, 116248063.
- D-Glyceraldehyde 3-phosphate => 3-Phospho-D-glycerate. D-Glyceraldehyde 3-phosphate + NADP+ + H2O <=> 3-Phospho-D-glycerate + NADPH + H+ (R01058, EC 1.2.1.9). Catalysed by glyceraldehyde-3-phosphate dehydrogenase (NADP+): 116253468.
- D-Fructose 6-phosphate <=> D-Fructose 1,6-bisphosphate. Diphosphate + D-Fructose 6-phosphate <=> Orthophosphate + D-Fructose 1,6-bisphosphate (R00764, EC 2.7.1.90). Catalysed by diphosphate-dependent phosphofructokinase: 116245800, 116257617.
- D-Fructose 1,6-bisphosphate => D-Fructose 6-phosphate. D-Fructose 1,6-bisphosphate + H2O <=> D-Fructose 6-phosphate + Orthophosphate (R00762, EC 3.1.3.11). Catalysed by fructose-1,6-bisphosphatase I: 116250690, 116255130, 116266960.
- alpha-D-Glucose 6-phosphate <=> beta-D-Fructose 6-phosphate (R02740, EC 5.3.1.9). Catalysed by glucose-6-phosphate isomerase: 116262580, 116264147.
- D-Gluconic acid => 6-Phospho-D-gluconate. ATP + D-Gluconic acid <=> ADP + 6-Phospho-D-gluconate (R01737, EC 2.7.1.12). Catalysed by gluconokinase: 116265555.
- D-Ribose <=> D-Ribose 5-phosphate. ATP + D-Ribose <=> ADP + D-Ribose 5-phosphate (R01051, EC 2.7.1.15). Catalysed by ribokinase: 116264075.
- alpha-D-Ribose 1-phosphate <=> D-Ribose 5-phosphate (R01057, EC 5.4.2.2). Catalysed by phosphoglucomutase: 116258396, 116247917.
- Deoxyribose <=> 2-Deoxy-D-ribose 5-phosphate. 2-Deoxy-D-ribose 5-phosphate + ADP <=> Deoxyribose + ATP (R02750, EC 2.7.1.15). Catalysed by ribokinase: 116264075.

Modules complete in this genome:
- Pentose phosphate pathway (Pentose phosphate cycle) (M00004)
- PRPP biosynthesis, ribose-5P => PRPP (M00005)
- Pentose phosphate pathway, oxidative phase, glucose-6P => ribulose-5P (M00006)
- Pentose phosphate pathway, non-oxidative phase, fructose-6P => ribose-5P (M00007)
